Abacavir ADME

Organism: Sus scrofa
Source: Reactome R-SSC-2161522

Inferred computationally, by protein orthology, from the curated human pathway; names of forms and residue numbers follow that pathway's proteins.

References, PMID: 18479171

Part of: Drug ADME
Child pathways:
- Abacavir transmembrane transport
- Abacavir metabolism

Genes (sub-pathways included) (6): ADH1C, MAPDA, NT5C2, SLC22A1, SLC22A2, SLC22A3